One subsystem of ecModel_batch_curated (Yeast-Species-GEMs, ec_Kluyveromyces_lactis_GEM), a genome-scale metabolic model of Kluyveromyces lactis: 384 reactions and 194 genes (part 1 of 2).

reaction | equation | compartment | EC | gene rule | PMID
2-oxo-4-methyl-3-carboxypentanoate decarboxylation | (2S)-2-isopropyl-3-oxosuccinate + H+ → 4-methyl-2-oxopentanoate + CO2 | cytoplasm | 2.6.1.42 | BAT2 [YJR148W] | -
leucine transaminase (reversible) | 4-methyl-2-oxopentanoate + L-glutamate → 2-oxoglutarate + L-leucine | cytoplasm | 2.6.1.42 | BAT2 [YJR148W] | -
glutamate synthase (NADH2) | 2-oxoglutarate + H+ + L-glutamine + NADH → 2 L-glutamate + NAD | cytoplasm | 1.4.1.14 | GLT1 [Q6CMK0_KLULA] | -
2-aminoadipate transaminase | 2-oxoadipic acid + L-glutamate → 2-oxoglutarate + L-2-aminoadipate | cytoplasm | 2.6.1.39, 2.6.1.57, 2.6.1.7 | KLLA0_E00969g [Q6CPZ7_KLULA] or ARO8 [Q6CKK3_KLULA] or BNA3 [Q6CLN6_KLULA] | -
isoleucine transaminase | 2-oxoglutarate + L-isoleucine → (S)-3-methyl-2-oxopentanoate + L-glutamate | cytoplasm | 2.6.1.42 | BAT2 [YJR148W] | -
isoleucine transaminase (reversible) | (S)-3-methyl-2-oxopentanoate + L-glutamate → 2-oxoglutarate + L-isoleucine | cytoplasm | 2.6.1.42 | BAT2 [YJR148W] | -
L-erythro-4-hydroxyglutamate:2-oxoglutarate aminotransferase | 2-oxoglutarate + erythro-4-hydroxy-L-glutamic acid → 4-hydroxy-2-oxoglutarate + L-glutamate | cytoplasm | 2.6.1.1 | AAT2 [Q6CJL3_KLULA] | -
glutamate 5-kinase | ATP + L-glutamate → ADP + L-gamma-glutamyl phosphate | cytoplasm | 2.7.2.11 | PRO1 [Q6CTT1_KLULA] | -
glutamate-5-semialdehyde dehydrogenase | H+ + L-gamma-glutamyl phosphate + NADPH → L-glutamic 5-semialdehyde + NADP(+) + phosphate | cytoplasm | 1.2.1.41 | PRO2 [Q6CY14_KLULA] | -
aldehyde dehydrogenase (acetaldehyde, NADP) | acetaldehyde + H2O + NADP(+) → acetate + 2 H+ + NADPH | cytoplasm | 1.2.1.4 | ALD6 [YPL061W] | -
acetyl-CoA synthetase (No1) | acetate + ATP + CoA + 2.9551e-08 prot_O60011 → acetyl-CoA + AMP + diphosphate | cytoplasm | - | ACS1 [ACS1_KLULA] | -
acetyl-CoA C-acetyltransferase | 2 acetyl-CoA → acetoacetyl-CoA + CoA | cytoplasm | 2.3.1.9 | ERG10 [Q6CR40_KLULA] | -
acetyl-CoA C-acetyltransferase (reversible) | acetoacetyl-CoA + CoA → 2 acetyl-CoA | cytoplasm | 2.3.1.9 | ERG10 [Q6CR40_KLULA] | -
homoserine O-trans-acetylase | acetyl-CoA + L-homoserine → CoA + O-acetyl-L-homoserine | cytoplasm | 2.3.1.31 | MET2 [Q6CUV3_KLULA] | -
cystathionine gamma-synthase | L-cysteine + O-acetyl-L-homoserine → acetate + H+ + L-cystathionine | cytoplasm | 2.5.1.48 | STR2 [YJR130C] | -
cystathionine g-lyase | H2O + L-cystathionine → 2-oxobutanoate + ammonium + L-cysteine | cytoplasm | 4.4.1.1 | CYS3 [Q6CKV1_KLULA] | -
O-succinylhomoserine lyase (L-cysteine) | L-cysteine + O-succinyl-L-homoserine → H+ + L-cystathionine + succinate | cytoplasm | 4.4.1.1 | YLL058W or YML082W [Q6CWG2_KLULA] or CYS3 [Q6CKV1_KLULA] | -
O-succinylhomoserine lyase (L-cysteine) (reversible) | H+ + L-cystathionine + succinate → L-cysteine + O-succinyl-L-homoserine | cytoplasm | 4.4.1.1 | YLL058W or YML082W [Q6CWG2_KLULA] or CYS3 [Q6CKV1_KLULA] | -
O-acetylhomoserine (thiol)-lyase (No1) | methanethiol + O-acetyl-L-homoserine + 1.2801e-07 prot_Q92441 → acetate + H+ + L-methionine | cytoplasm | - | MET17 [CYSD_KLULA] | -
O-acetylhomoserine (thiol)-lyase (No1) | hydrogen sulfide + O-acetyl-L-homoserine + 2.3148e-05 prot_Q92441 → acetate + H+ + L-homocysteine | cytoplasm | - | MET17 [CYSD_KLULA] | -
cystathionine beta-synthase (No1) | L-homocysteine + L-serine + 1.292e-05 prot_Q6CKN5 → H2O + L-cystathionine | cytoplasm | - | CYS4 [Q6CKN5_KLULA] | -
hydroxymethylglutaryl CoA synthase (No1) | acetoacetyl-CoA + acetyl-CoA + H2O + 8.33334e-06 prot_Q6CRB0 → 3-hydroxy-3-methylglutaryl-CoA + CoA + H+ | cytoplasm | - | ERG13 [Q6CRB0_KLULA] | -
hydroxymethylglutaryl CoA reductase (No1) | 3-hydroxy-3-methylglutaryl-CoA + 2 H+ + 2 NADPH + 1.15741e-05 prot_Q6CWE9 → (R)-mevalonate + CoA + 2 NADP(+) | cytoplasm | - | HMG1 [Q6CWE9_KLULA] | -
mevalonate kinase (atp) (No1) | (R)-mevalonate + ATP + 1.2684e-05 prot_Q6CU57 → (R)-5-phosphomevalonic acid + ADP + H+ | cytoplasm | - | ERG12 [Q6CU57_KLULA] | -
phosphomevalonate kinase (No1) | (R)-5-phosphomevalonic acid + ATP + 8.1699e-05 prot_Q6CU75 → (R)-5-diphosphomevalonic acid + ADP | cytoplasm | - | ERG8 [Q6CU75_KLULA] | -
mevalonate pyrophoshate decarboxylase (No1) | (R)-5-diphosphomevalonic acid + ATP + 5.6689e-05 prot_Q6CKJ1 → ADP + CO2 + isopentenyl diphosphate + phosphate | cytoplasm | - | MVD1 [Q6CKJ1_KLULA] | -
farnesyltranstransferase | farnesyl diphosphate + isopentenyl diphosphate → geranylgeranyl diphosphate + diphosphate | cytoplasm | 2.5.1.-, 2.5.1.1, 2.5.1.10, 2.5.1.29 | BTS1 [Q6CM36_KLULA] | -
isopentenyl-diphosphate D-isomerase | isopentenyl diphosphate → prenyl diphosphate(3-) | cytoplasm | 5.3.3.2 | IDI1 [Q6CLR8_KLULA] | -
isopentenyl-diphosphate D-isomerase (reversible) | prenyl diphosphate(3-) → isopentenyl diphosphate | cytoplasm | 5.3.3.2 | IDI1 [Q6CLR8_KLULA] | -
dimethylallyltranstransferase (No1) | isopentenyl diphosphate + prenyl diphosphate(3-) + 0.00025253 prot_P49349 → diphosphate + geranyl diphosphate | cytoplasm | - | ERG20 [FPPS_KLULA] | -
geranyltranstransferase (No1) | geranyl diphosphate + isopentenyl diphosphate + 0.00025253 prot_P49349 → farnesyl diphosphate + diphosphate | cytoplasm | - | ERG20 [FPPS_KLULA] | -
squalene synthase | 2 farnesyl diphosphate + H+ + NADPH → 2 diphosphate + NADP(+) + squalene | cytoplasm | 2.5.1.21 | ERG9 [Q6CRI2_KLULA] | -
aldehyde dehydrogenase (indole-3-acetaldehyde, NADP) | H2O + indol-3-ylacetaldehyde + NADP(+) → 2 H+ + indole-3-acetate + NADPH | cytoplasm | 1.2.1.4 | ALD6 [YPL061W] | -
C-3 sterol dehydrogenase | NADP(+) + zymosterol intermediate 1c → CO2 + H+ + NADPH + zymosterol intermediate 2 | cytoplasm | 1.1.1.170 | ERG26 [Q6CSR4_KLULA] | -
isocitrate dehydrogenase (NADP) | isocitrate + NADP(+) → 2-oxoglutarate + CO2 + NADPH | cytoplasm | 1.1.1.42 | IDP2 [YLR174W] | -
leucine transaminase | 2-oxoglutarate + L-leucine → 4-methyl-2-oxopentanoate + L-glutamate | cytoplasm | 2.6.1.42 | BAT2 [YJR148W] | -
4-methyl-2-oxopentanoate decarboxylase (No1) | 4-methyl-2-oxopentanoate + H+ + 6.9444e-06 prot_Q12629 → 3-methylbutanal + CO2 | cytoplasm | - | THI3 [PDC1_KLULA] | -
aldehyde dehydrogenase (isoamyl alcohol, NADP) | 3-methylbutanal + H+ + NADPH → isoamylol + NADP(+) | cytoplasm | 1.1.1.2 | KLLA0_E19889g [Q6CMI8_KLULA] or ADH6 [YMR318C] | -
glucose 6-phosphate dehydrogenase (No1) | D-glucose 6-phosphate + NADP(+) + 3.3467e-06 prot_P48828 → 6-O-phosphono-D-glucono-1,5-lactone + H+ + NADPH | cytoplasm | - | ZWF1 [G6PD_KLULA] | -
6-phosphogluconolactonase | 6-O-phosphono-D-glucono-1,5-lactone + H2O → 6-phospho-D-gluconate + H+ | cytoplasm | 3.1.1.31 | KLLA0_A05390g [Q6CXV1_KLULA] or SOL3 [YHR163W] | -
phosphogluconate dehydrogenase (No1) | 6-phospho-D-gluconate + NADP(+) + 3.8052e-06 prot_F2Z6B1 → CO2 + D-ribulose 5-phosphate + NADPH | cytoplasm | - | GND2 [F2Z6B1_KLULA] | -
ribose-5-phosphate isomerase (No1) | D-ribulose 5-phosphate + 0.00013889 prot_Q6CTD5 → ribose-5-phosphate | cytoplasm | - | RKI1 [RPIA_KLULA] | -
phosphoribosylpyrophosphate synthetase | ATP + ribose-5-phosphate → AMP + H+ + PRPP | cytoplasm | 2.7.6.1 | (PRS1 [Q6CWN3_KLULA] and PRS2 [YER099C]) or (PRS1 [Q6CWN3_KLULA] and PRS3 [Q6CIL4_KLULA]) or (PRS1 [Q6CWN3_KLULA] and KLLA0_E20373g [Q6CMG7_KLULA]) or (PRS2 [YER099C] and PRS5 [Q6CUL8_KLULA]) or (KLLA0_E20373g [Q6CMG7_KLULA] and PRS5 [Q6CUL8_KLULA]) | -
anthranilate phosphoribosyltransferase | anthranilate + PRPP → diphosphate + N-(5-phospho-beta-D-ribosyl)anthranilate | cytoplasm | 2.4.2.18 | TRP4 [Q6CMB4_KLULA] | -
phosphoribosylpyrophosphate amidotransferase (No1) | H2O + L-glutamine + PRPP + 9.7982e-05 prot_Q6CX97 → 5-phosphoribosylamine + diphosphate + L-glutamate | cytoplasm | - | ADE4 [Q6CX97_KLULA] | -
phosphoribosylglycinamidine synthetase | 5-phosphoribosylamine + ATP + L-glycine → 5-phospho-ribosyl-glycineamide + ADP + H+ + phosphate | cytoplasm | 6.3.3.1, 6.3.4.13 | ADE5,7 [Q6CYE8_KLULA] | -
glycinamide ribotide transformylase | 10-formyl-THF + 5-phospho-ribosyl-glycineamide → 5'-phosphoribosyl-N-formylglycineamide + H+ + THF | cytoplasm | 2.1.2.2 | ADE8 [Q6CY91_KLULA] | -
5'-phosphoribosylformyl glycinamidine synthetase | 5'-phosphoribosyl-N-formylglycineamide + ATP + H2O + L-glutamine → 5'-phosphoribosyl-N-formylglycineamidine + ADP + H+ + L-glutamate + phosphate | cytoplasm | 6.3.5.3 | ADE6 [Q6CW00_KLULA] | -
phopshoribosylaminoimidazole synthetase | 5'-phosphoribosyl-N-formylglycineamidine + ATP → 5'-phosphoribosyl-5-aminoimidazole + ADP + 2 H+ + phosphate | cytoplasm | 6.3.3.1, 6.3.4.13 | ADE5,7 [Q6CYE8_KLULA] | -
histidinol-phosphate transaminase | 3-(imidazol-4-yl)-2-oxopropyl dihydrogen phosphate + L-glutamate → 2-oxoglutarate + L-histidinol phosphate | cytoplasm | 2.6.1.9 | HIS5 [Q6CLF0_KLULA] | -
phenylalanine transaminase | 2-oxoglutarate + L-phenylalanine → keto-phenylpyruvate + L-glutamate | cytoplasm | 2.6.1.39, 2.6.1.57 | ARO8 [Q6CKK3_KLULA] | -
tryptophan transaminase | keto-phenylpyruvate + L-tryptophan → indole-3-pyruvate + L-phenylalanine | cytoplasm | 2.6.1.57, 2.6.1.7 | ARO9 [Q6CR82_KLULA] | -
indole-3-pyruvate decarboxylase | H+ + indole-3-pyruvate → CO2 + indol-3-ylacetaldehyde | cytoplasm | 4.1.1.-, 4.1.1.1, 4.1.1.43, 4.1.1.74 | PDC6 [YGR087C] or PDC1 [YLR044C] or PDC5 [YLR134W] | -
aldehyde dehydrogenase (tryptophol, NAD) (No1) | H+ + indol-3-ylacetaldehyde + NADH + 8.0515e-06 prot_Q6CR27 → NAD + tryptophol | cytoplasm | - | SFA1 [Q6CR27_KLULA] | -
phenylalanine transaminase | L-phenylalanine + pyruvate → keto-phenylpyruvate + L-alanine | cytoplasm | 2.6.1.57, 2.6.1.7 | ARO9 [Q6CR82_KLULA] | -
phenylalanine transaminase (reversible) | keto-phenylpyruvate + L-glutamate → 2-oxoglutarate + L-phenylalanine | cytoplasm | 2.6.1.39, 2.6.1.57 | ARO8 [Q6CKK3_KLULA] | -
tryptophan transaminase | 2-oxoglutarate + L-tryptophan → indole-3-pyruvate + L-glutamate | cytoplasm | 2.6.1.39, 2.6.1.57 | ARO8 [Q6CKK3_KLULA] | -
phosphoserine transaminase | 3-phospho-hydroxypyruvate + L-glutamate → 2-oxoglutarate + 3-phospho-serine | cytoplasm | 2.6.1.52 | SER1 [Q6CUH4_KLULA] | -
valine transaminase | 2-oxoglutarate + L-valine → 3-methyl-2-oxobutanoate + L-glutamate | cytoplasm | 2.6.1.42 | BAT2 [YJR148W] | -
3-methyl-2-oxobutanoate decarboxylase | 3-methyl-2-oxobutanoate + H+ → CO2 + isobutyraldehyde | cytoplasm | 4.1.1.-, 4.1.1.1, 4.1.1.43, 4.1.1.74 | PDC6 [YGR087C] or PDC1 [YLR044C] or PDC5 [YLR134W] | -
aldehyde dehydrogenase (isobutyl alcohol, NADP) | H+ + isobutyraldehyde + NADPH → isobutanol + NADP(+) | cytoplasm | 1.1.1.2 | KLLA0_E19889g [Q6CMI8_KLULA] or ADH6 [YMR318C] | -
prephenate dehydrogenase (NADP) (No1) | NADP(+) + prephenate + 1.0562e-05 prot_Q6CLX3 → 3-(4-hydroxyphenyl)pyruvate + CO2 + NADPH | cytoplasm | - | TYR1 [Q6CLX3_KLULA] | -
tyrosine transaminase | 3-(4-hydroxyphenyl)pyruvate + L-glutamate → 2-oxoglutarate + L-tyrosine | cytoplasm | 2.6.1.39, 2.6.1.57 | ARO8 [Q6CKK3_KLULA] | -
2-aminoadipate transaminase (reversible) | 2-oxoglutarate + L-2-aminoadipate → 2-oxoadipic acid + L-glutamate | cytoplasm | 2.6.1.39, 2.6.1.57, 2.6.1.7 | KLLA0_E00969g [Q6CPZ7_KLULA] or ARO8 [Q6CKK3_KLULA] or BNA3 [Q6CLN6_KLULA] | -
saccharopine dehydrogenase (NADP, L-glutamate forming) | H+ + L-allysine + L-glutamate + NADPH → H2O + L-saccharopine + NADP(+) | cytoplasm | 1.5.1.10 | LYS9 [Q6CSQ5_KLULA] | -
saccharopine dehydrogenase (NAD, L-lysine forming) (No1) | H2O + L-saccharopine + NAD + 1.4775e-05 prot_Q6CP29 → 2-oxoglutarate + H+ + L-lysine + NADH | cytoplasm | - | LYS1 [Q6CP29_KLULA] | -
isocitrate dehydrogenase (NADP) (reversible) | 2-oxoglutarate + CO2 + NADPH → isocitrate + NADP(+) | cytoplasm | 1.1.1.42 | IDP2 [YLR174W] | -
cis-aconitate(3-) to isocitrate (reversible) | isocitrate → cis-aconitate + H2O | cytoplasm | 4.2.1.3 | ACO1 [YLR304C] | -
cis-aconitate(3-) to isocitrate | cis-aconitate + H2O → isocitrate | cytoplasm | 4.2.1.3 | ACO1 [YLR304C] | -
citrate to cis-aconitate(3-), cytoplasmic (reversible) | cis-aconitate + H2O → citrate | cytoplasm | 4.2.1.3 | ACO1 [YLR304C] | -
citrate to cis-aconitate(3-), cytoplasmic | citrate → cis-aconitate + H2O | cytoplasm | 4.2.1.3 | ACO1 [YLR304C] | -
tyrosine transaminase (reversible) | 2-oxoglutarate + L-tyrosine → 3-(4-hydroxyphenyl)pyruvate + L-glutamate | cytoplasm | 2.6.1.39, 2.6.1.57 | ARO8 [Q6CKK3_KLULA] | -
tyrosine transaminase | 3-(4-hydroxyphenyl)pyruvate + L-alanine → L-tyrosine + pyruvate | cytoplasm | 2.6.1.57, 2.6.1.7 | ARO9 [Q6CR82_KLULA] | -
tyrosine transaminase (reversible) | L-tyrosine + pyruvate → 3-(4-hydroxyphenyl)pyruvate + L-alanine | cytoplasm | 2.6.1.57, 2.6.1.7 | ARO9 [Q6CR82_KLULA] | -
alanine glyoxylate aminotransferase | glyoxylate + L-alanine → L-glycine + pyruvate | cytoplasm | 2.6.1.44 | AGX1 [Q6CKQ2_KLULA] | -
glycine hydroxymethyltransferase (reversible) | 5,10-methylenetetrahydrofolate + H2O + L-glycine → L-serine + THF | cytoplasm | 2.1.2.1 | SHM2 [YLR058C] | -
glycine hydroxymethyltransferase | L-serine + THF → 5,10-methylenetetrahydrofolate + H2O + L-glycine | cytoplasm | 2.1.2.1 | SHM2 [YLR058C] | -
L-serine deaminase | L-serine → ammonium + pyruvate | cytoplasm | 4.3.1.17, 4.3.1.19 | CHA1 [Q6CV26_KLULA] | -
pyruvate decarboxylase | H+ + pyruvate → acetaldehyde + CO2 | cytoplasm | 4.1.1.-, 4.1.1.1, 4.1.1.43, 4.1.1.74 | PDC6 [YGR087C] or PDC1 [YLR044C] or PDC5 [YLR134W] | -
acetaldehyde condensation | 2 acetaldehyde → (R)-acetoin | cytoplasm | 4.1.1.-, 4.1.1.1, 4.1.1.43, 4.1.1.74 | PDC6 [YGR087C] or PDC1 [YLR044C] or PDC5 [YLR134W] | -
pyruvate decarboxylase (acetoin-forming) | acetaldehyde + H+ + pyruvate → (R)-acetoin + CO2 | cytoplasm | 4.1.1.-, 4.1.1.1, 4.1.1.43, 4.1.1.74 | PDC6 [YGR087C] or PDC1 [YLR044C] or PDC5 [YLR134W] | -
alcohol dehydrogenase, (acetaldehyde to ethanol) | acetaldehyde + H+ + NADH → ethanol + NAD | cytoplasm | 1.1.1.1 | ADH5 [YBR145W] or ADH1 [YOL086C] | -
alcohol dehydrogenase (ethanol to acetaldehyde) | ethanol + NAD → acetaldehyde + H+ + NADH | cytoplasm | 1.1.1.1 | ADH2 [YMR303C] | -
tryptophan synthase (indoleglycerol phosphate) (No1) | 1-C-(indol-3-yl)glycerol 3-phosphate + L-serine + 0.012456 prot_Q6CNQ8 → glyceraldehyde 3-phosphate + H2O + L-tryptophan | cytoplasm | - | TRP5 [Q6CNQ8_KLULA] | -
glyceraldehyde-3-phosphate dehydrogenase (No1) | glyceraldehyde 3-phosphate + NAD + phosphate + 9.5785e-06 prot_Q6CX23 → 1,3-bisphospho-D-glycerate + H+ + NADH | cytoplasm | - | - | -
diphosphoglyceromutase (No1) | 1,3-bisphospho-D-glycerate + 5.2411e-07 prot_Q6CNK3 → 2,3-bisphospho-D-glyceric acid + H+ | cytoplasm | - | GPM1 [Q6CNK3_KLULA] | -
diphosphoglyceromutase (reversible) (No1) | 2,3-bisphospho-D-glyceric acid + H+ + 5.2411e-07 prot_Q6CNK3 → 1,3-bisphospho-D-glycerate | cytoplasm | - | GPM1 [Q6CNK3_KLULA] | -
phosphoglycerate kinase (No1) | 1,3-bisphospho-D-glycerate + ADP + 2.8842e-07 prot_P14828 → 3-phosphonato-D-glycerate(3-) + ATP | cytoplasm | - | PGK1 [PGK_KLULA] | -
phosphoglycerate dehydrogenase (No1) | 3-phosphonato-D-glycerate(3-) + NAD + 8.9318e-07 prot_Q6CTX5 → 3-phospho-hydroxypyruvate + H+ + NADH | cytoplasm | - | KLLA0_C09306g [Q6CTX5_KLULA] | -
phosphoglycerate mutase (arm) | 3-phosphonato-D-glycerate(3-) → pmet_r_0893 | cytoplasm | - | KLLA0_C06908g [Q6CU83_KLULA] or GPM1 [Q6CNK3_KLULA] | -
phosphoglycerate mutase (No1) | pmet_r_0893 + 5.2411e-07 prot_Q6CU83 → 2-phospho-D-glyceric acid | cytoplasm | - | KLLA0_C06908g [Q6CU83_KLULA] | -
enolase (No1) | 2-phospho-D-glyceric acid + 1.2077e-06 prot_Q70CP7 → H2O + phosphoenolpyruvate | cytoplasm | - | ERR2 [ENO_KLULA] | -
3-deoxy-D-arabino-heptulosonate 7-phosphate synthetase (No1) | D-erythrose 4-phosphate + H2O + phosphoenolpyruvate + 2.2769e-06 prot_Q6CJG9 → 7-phospho-2-dehydro-3-deoxy-D-arabino-heptonic acid + phosphate | cytoplasm | - | ARO3 [Q6CJG9_KLULA] | -
3-dehydroquinate synthase (No1) | 7-phospho-2-dehydro-3-deoxy-D-arabino-heptonic acid + 8.9606e-07 prot_Q6CJC4 → 3-dehydroquinate + phosphate | cytoplasm | - | ARO1 [ARO1_KLULA] | -
3-dehydroquinate dehydratase (No1) | 3-dehydroquinate + 8.9606e-07 prot_Q6CJC4 → 3-dehydroshikimate + H2O | cytoplasm | - | ARO1 [ARO1_KLULA] | -
shikimate dehydrogenase (No1) | 3-dehydroshikimate + H+ + NADPH + 2.898e-06 prot_Q6CJC4 → NADP(+) + shikimate | cytoplasm | - | ARO1 [ARO1_KLULA] | -
shikimate kinase (No1) | ATP + shikimate + 4.6296e-06 prot_Q6CJC4 → 3-phosphoshikimic acid + ADP + H+ | cytoplasm | - | ARO1 [ARO1_KLULA] | -
3-phosphoshikimate 1-carboxyvinyltransferase (No1) | 3-phosphoshikimic acid + phosphoenolpyruvate + 8.2672e-06 prot_Q6CJC4 → 5-O-(1-carboxyvinyl)-3-phosphoshikimic acid + phosphate | cytoplasm | - | ARO1 [ARO1_KLULA] | -
chorismate synthase (No1) | 5-O-(1-carboxyvinyl)-3-phosphoshikimic acid + 0.00031928 prot_Q6CNY1 → chorismate + phosphate | cytoplasm | - | ARO2 [Q6CNY1_KLULA] | -
anthranilate synthase | chorismate + L-glutamine → anthranilate + H+ + L-glutamate + pyruvate | cytoplasm | 4.1.3.27 | TRP2 [Q6CMI3_KLULA] and TRP3 [Q6CV69_KLULA] | -
valine transaminase (reversible) | 3-methyl-2-oxobutanoate + L-glutamate → 2-oxoglutarate + L-valine | cytoplasm | 2.6.1.42 | BAT2 [YJR148W] | -
aspartate transaminase (arm) | 2-oxoglutarate + L-aspartate → pmet_r_0216 | cytoplasm | - | AAT2 [Q6CJL3_KLULA] or AAT1 [Q6CK45_KLULA] | -
aspartate transaminase (No1) | pmet_r_0216 + 8.6266e-07 prot_Q6CJL3 → L-glutamate + oxaloacetate | cytoplasm | - | AAT2 [Q6CJL3_KLULA] | -
aspartate transaminase (reversible) (arm) | L-glutamate + oxaloacetate → pmet_r_0216_REV | cytoplasm | - | AAT2 [Q6CJL3_KLULA] or AAT1 [Q6CK45_KLULA] | -
aspartate transaminase (reversible) (No1) | 4.8393e-07 prot_Q6CJL3 + pmet_r_0216_REV → 2-oxoglutarate + L-aspartate | cytoplasm | - | AAT2 [Q6CJL3_KLULA] | -
ornithine transaminase (No1) | 2-oxoglutarate + ornithine + 2.8534e-06 prot_Q6CWC1 → L-glutamate + L-glutamic 5-semialdehyde | cytoplasm | - | CAR2 [OAT_KLULA] | -
argininosuccinate synthase | ATP + L-aspartate + L-citrulline → (N(omega)-L-arginino)succinic acid + AMP + diphosphate + H+ | cytoplasm | 6.3.4.5 | ARG1 [Q6CUL2_KLULA] | -
argininosuccinate lyase | (N(omega)-L-arginino)succinic acid → fumarate + L-arginine | cytoplasm | 4.3.2.1 | ARG4 [YHR018C] | -
fumarase, cytoplasmic | fumarate + H2O → (S)-malate | cytoplasm | 4.2.1.2 | FUM1 [Q6CSH7_KLULA] | -
malate dehydrogenase, cytoplasmic | (S)-malate + NAD → H+ + NADH + oxaloacetate | cytoplasm | 1.1.1.37 | MDH2 [Q6CP51_KLULA] | -
malate dehydrogenase, cytoplasmic (reversible) | H+ + NADH + oxaloacetate → (S)-malate + NAD | cytoplasm | 1.1.1.37 | MDH2 [Q6CP51_KLULA] | -
fumarase, cytoplasmic (reversible) | (S)-malate → fumarate + H2O | cytoplasm | 4.2.1.2 | FUM1 [Q6CSH7_KLULA] | -
argininosuccinate lyase (reversible) | fumarate + L-arginine → (N(omega)-L-arginino)succinic acid | cytoplasm | 4.3.2.1 | ARG4 [YHR018C] | -
argininosuccinate synthase (reversible) | (N(omega)-L-arginino)succinic acid + AMP + diphosphate + H+ → ATP + L-aspartate + L-citrulline | cytoplasm | 6.3.4.5 | ARG1 [Q6CUL2_KLULA] | -
phosphoribosyl amino imidazolesuccinocarbozamide synthetase | ATP + L-aspartate + phosphoribosyl-carboxy-aminoimidazole → 5'-phosphoribosyl-4-(N-succinocarboxamide)-5-aminoimidazole + ADP + H+ + phosphate | cytoplasm | 6.3.2.6 | ADE1 [Q6CUK3_KLULA] | -
adenylosuccinate lyase (AICAR) (No1) | 5'-phosphoribosyl-4-(N-succinocarboxamide)-5-aminoimidazole + 3.7037e-05 prot_Q6CVC0 → AICAR + fumarate | cytoplasm | - | ADE13 [Q6CVC0_KLULA] | -
phosphoribosylaminoimidazolecarboxamide formyltransferase | 10-formyl-THF + AICAR → phosphoribosyl-formamido-carboxamide + THF | cytoplasm | 2.1.2.3, 3.5.4.10 | ADE16 [YLR028C] or ADE17 [Q6CJL6_KLULA] | -
inosine monophosphate cyclohydrolase | phosphoribosyl-formamido-carboxamide → H2O + IMP | cytoplasm | 2.1.2.3, 3.5.4.10 | ADE16 [YLR028C] or ADE17 [Q6CJL6_KLULA] | -
inosine monophosphate cyclohydrolase (reversible) | H2O + IMP → phosphoribosyl-formamido-carboxamide | cytoplasm | 2.1.2.3, 3.5.4.10 | ADE16 [YLR028C] or ADE17 [Q6CJL6_KLULA] | -
phosphoribosylaminoimidazolecarboxamide formyltransferase (reversible) | phosphoribosyl-formamido-carboxamide + THF → 10-formyl-THF + AICAR | cytoplasm | 2.1.2.3, 3.5.4.10 | ADE16 [YLR028C] or ADE17 [Q6CJL6_KLULA] | -
adenylosuccinate lyase (reversible) (No1) | AMP + fumarate + 9.5785e-05 prot_Q6CVC0 → adenylo-succinate | cytoplasm | - | ADE13 [Q6CVC0_KLULA] | -
adenylosuccinate lyase (No1) | adenylo-succinate + 3.7037e-05 prot_Q6CVC0 → AMP + fumarate | cytoplasm | - | ADE13 [Q6CVC0_KLULA] | -
aspartate kinase (No1) | ATP + L-aspartate + 1.2237e-06 prot_Q6CID1 → 4-phospho-L-aspartate + ADP | cytoplasm | - | HOM3 [Q6CID1_KLULA] | -
aspartate-semialdehyde dehydrogenase | 4-phospho-L-aspartate + H+ + NADPH → L-aspartate 4-semialdehyde + NADP(+) + phosphate | cytoplasm | 1.2.1.11 | HOM2 [Q6CQJ0_KLULA] | -
homoserine dehydrogenase (NADH) (No1) | H+ + L-aspartate 4-semialdehyde + NADH + 1.2302e-05 prot_Q6CWI3 → L-homoserine + NAD | cytoplasm | - | HOM6 [Q6CWI3_KLULA] | -
homoserine dehydrogenase (NADP) (No1) | H+ + L-aspartate 4-semialdehyde + NADPH + 1.2302e-05 prot_Q6CWI3 → L-homoserine + NADP(+) | cytoplasm | - | HOM6 [Q6CWI3_KLULA] | -
phosphoenolpyruvate carboxykinase (No1) | ATP + oxaloacetate + 7.3099e-06 prot_O43112 → ADP + CO2 + phosphoenolpyruvate | cytoplasm | - | PCK1 [PCKA_KLULA] | -
pyruvate kinase (No1) | ADP + H+ + phosphoenolpyruvate + 1.1973e-06 prot_Q875M9 → ATP + pyruvate | cytoplasm | - | PYK2 [KPYK_KLULA] | -
enolase (reversible) (No1) | H2O + phosphoenolpyruvate + 8.1531e-06 prot_Q70CP7 → 2-phospho-D-glyceric acid | cytoplasm | - | ERR2 [ENO_KLULA] | -
phosphoglycerate mutase (reversible) (arm) | 2-phospho-D-glyceric acid → pmet_r_0893_REV | cytoplasm | - | KLLA0_C06908g [Q6CU83_KLULA] or GPM1 [Q6CNK3_KLULA] | -
phosphoglycerate mutase (reversible) (No1) | 5.2411e-07 prot_Q6CU83 + pmet_r_0893_REV → 3-phosphonato-D-glycerate(3-) | cytoplasm | - | KLLA0_C06908g [Q6CU83_KLULA] | -
phosphoglycerate kinase (reversible) (No1) | 3-phosphonato-D-glycerate(3-) + ATP + 7.8468e-07 prot_P14828 → 1,3-bisphospho-D-glycerate + ADP | cytoplasm | - | PGK1 [PGK_KLULA] | -
glyceraldehyde-3-phosphate dehydrogenase (reversible) (No1) | 1,3-bisphospho-D-glycerate + H+ + NADH + 3.7742e-06 prot_Q6CX23 → glyceraldehyde 3-phosphate + NAD + phosphate | cytoplasm | - | - | -
transaldolase (No1) | glyceraldehyde 3-phosphate + sedoheptulose 7-phosphate + 2.1368e-05 prot_P34214 → D-erythrose 4-phosphate + D-fructose 6-phosphate | cytoplasm | - | TAL1 [TAL1_KLULA] | -
transketolase 2 (No1) | D-erythrose 4-phosphate + D-xylulose 5-phosphate + 2.851e-06 prot_Q12630 → D-fructose 6-phosphate + glyceraldehyde 3-phosphate | cytoplasm | - | TKL2 [TKT1_KLULA] | -
glutamine-fructose-6-phosphate transaminase | D-fructose 6-phosphate + L-glutamine → alpha-D-glucosamine 6-phosphate + L-glutamate | cytoplasm | 2.6.1.16 | GFA1 [Q6CK47_KLULA] | -
phosphoglucosamine mutase (reversible) (No1) | alpha-D-glucosamine 6-phosphate + 9.4482e-05 prot_Q6CSH9 → alpha-D-glucosamine 1-phosphate | cytoplasm | - | PCM1 [Q6CSH9_KLULA] | -
phosphoglucosamine mutase (No1) | alpha-D-glucosamine 1-phosphate + 9.4482e-05 prot_Q6CSH9 → alpha-D-glucosamine 6-phosphate | cytoplasm | - | PCM1 [Q6CSH9_KLULA] | -
phosphofructokinase (No1) | ATP + D-fructose 6-phosphate + 7.7809e-07 prot_Q03216 → ADP + D-fructose 1,6-bisphosphate + H+ | cytoplasm | - | PFK1 [PFKA2_KLULA] | -
fructose-bisphosphatase (No1) | D-fructose 1,6-bisphosphate + H2O + 5.6689e-05 prot_Q05079 → D-fructose 6-phosphate + phosphate | cytoplasm | - | FBP1 [F16P_KLULA] | -
glucose-6-phosphate isomerase (reversible) (No1) | D-fructose 6-phosphate + 4.2735e-07 prot_P12341 → D-glucose 6-phosphate | cytoplasm | - | PGI1 [G6PI_KLULA] | -
myo-inositol-1-phosphate synthase | D-glucose 6-phosphate → 1D-myo-inositol 1-phosphate | cytoplasm | 5.5.1.4 | INO1 [Q6CQK5_KLULA] | -
phosphoglucomutase | D-glucose 6-phosphate → D-glucose 1-phosphate | cytoplasm | 5.4.2.2 | PGM2 [YMR105C] or KLLA0_B12694g [Q6CVE3_KLULA] | -
phosphoglucomutase (reversible) | D-glucose 1-phosphate → D-glucose 6-phosphate | cytoplasm | 5.4.2.2 | PGM2 [YMR105C] or KLLA0_B12694g [Q6CVE3_KLULA] | -
glucose-6-phosphate isomerase (No1) | D-glucose 6-phosphate + 2.7778e-07 prot_P12341 → D-fructose 6-phosphate | cytoplasm | - | PGI1 [G6PI_KLULA] | -
mannose-6-phosphate isomerase (reversible) (No1) | D-fructose 6-phosphate + 1.9701e-06 prot_Q6CQW4 → D-mannose 6-phosphate | cytoplasm | - | PMI40 [Q6CQW4_KLULA] | -
mannose-6-phosphate isomerase (No1) | D-mannose 6-phosphate + 1.3889e-05 prot_Q6CQW4 → D-fructose 6-phosphate | cytoplasm | - | PMI40 [Q6CQW4_KLULA] | -
transaldolase (reversible) (No1) | D-erythrose 4-phosphate + D-fructose 6-phosphate + 1.213e-05 prot_P34214 → glyceraldehyde 3-phosphate + sedoheptulose 7-phosphate | cytoplasm | - | TAL1 [TAL1_KLULA] | -
fructose-bisphosphate aldolase (reversible) (No1) | dihydroxyacetone phosphate + glyceraldehyde 3-phosphate + 0.13889 prot_Q9C2U0 → D-fructose 1,6-bisphosphate | cytoplasm | - | FBA1 [ALF_KLULA] | -
fructose-bisphosphate aldolase (No1) | D-fructose 1,6-bisphosphate + 6.0386e-06 prot_Q9C2U0 → dihydroxyacetone phosphate + glyceraldehyde 3-phosphate | cytoplasm | - | FBA1 [ALF_KLULA] | -
triose-phosphate isomerase (No1) | dihydroxyacetone phosphate + 5.5556e-07 prot_Q6CJG5 → glyceraldehyde 3-phosphate | cytoplasm | - | TPI1 [TPIS_KLULA] | -
transketolase 1 (reversible) (No1) | glyceraldehyde 3-phosphate + sedoheptulose 7-phosphate + 2.851e-06 prot_Q12630 → D-xylulose 5-phosphate + ribose-5-phosphate | cytoplasm | - | TKL2 [TKT1_KLULA] | -
transketolase 1 (No1) | D-xylulose 5-phosphate + ribose-5-phosphate + 2.851e-06 prot_Q12630 → glyceraldehyde 3-phosphate + sedoheptulose 7-phosphate | cytoplasm | - | TKL2 [TKT1_KLULA] | -
transketolase 2 (reversible) (No1) | D-fructose 6-phosphate + glyceraldehyde 3-phosphate + 2.851e-06 prot_Q12630 → D-erythrose 4-phosphate + D-xylulose 5-phosphate | cytoplasm | - | TKL2 [TKT1_KLULA] | -
sedoheptulose 1,7-bisphosphate D-glyceraldehyde-3-phosphate-lyase (reversible) (No1) | D-erythrose 4-phosphate + dihydroxyacetone phosphate + 0.13889 prot_Q9C2U0 → sedoheptulose 1,7-bisphosphate | cytoplasm | - | FBA1 [ALF_KLULA] | -
sedoheptulose bisphosphatase | sedoheptulose 1,7-bisphosphate → phosphate + sedoheptulose 7-phosphate | cytoplasm | 3.1.3.37 | SHB17 [Q6CN66_KLULA] | -
phosphofructokinase (s7p) (No1) | ATP + sedoheptulose 7-phosphate + 7.7809e-07 prot_Q03216 → ADP + H+ + sedoheptulose 1,7-bisphosphate | cytoplasm | - | PFK1 [PFKA2_KLULA] | -
sedoheptulose 1,7-bisphosphate D-glyceraldehyde-3-phosphate-lyase (No1) | sedoheptulose 1,7-bisphosphate + 0.092593 prot_Q9C2U0 → D-erythrose 4-phosphate + dihydroxyacetone phosphate | cytoplasm | - | FBA1 [ALF_KLULA] | -
D-fructose 1-phosphate D-glyceraldehyde-3-phosphate-lyase (reversible) (No1) | D-glyceraldehyde + dihydroxyacetone phosphate + 0.13889 prot_Q9C2U0 → D-fructose 1-phosphate | cytoplasm | - | FBA1 [ALF_KLULA] | -
D-fructose 1-phosphate D-glyceraldehyde-3-phosphate-lyase (No1) | D-fructose 1-phosphate + 4.5687e-05 prot_Q9C2U0 → D-glyceraldehyde + dihydroxyacetone phosphate | cytoplasm | - | FBA1 [ALF_KLULA] | -
ribulose 5-phosphate 3-epimerase (reversible) (No1) | D-xylulose 5-phosphate + 2.1368e-07 prot_Q6CN60 → D-ribulose 5-phosphate | cytoplasm | - | RPE1 [Q6CN60_KLULA] | -
ribulose 5-phosphate 3-epimerase (No1) | D-ribulose 5-phosphate + 2.1368e-07 prot_Q6CN60 → D-xylulose 5-phosphate | cytoplasm | - | RPE1 [Q6CN60_KLULA] | -
triose-phosphate isomerase (reversible) (No1) | glyceraldehyde 3-phosphate + 1.6633e-08 prot_Q6CJG5 → dihydroxyacetone phosphate | cytoplasm | - | TPI1 [TPIS_KLULA] | -
phosphopentomutase (reversible) | ribose-5-phosphate → alpha-D-ribose 1-phosphate(2-) | cytoplasm | 5.4.2.2, 5.4.2.7 | KLLA0_B12694g [Q6CVE3_KLULA] or PGM2 [YMR105C] or PRM15 [Q6CSF0_KLULA] | -
phosphopentomutase | alpha-D-ribose 1-phosphate(2-) → ribose-5-phosphate | cytoplasm | 5.4.2.2, 5.4.2.7 | KLLA0_B12694g [Q6CVE3_KLULA] or PGM2 [YMR105C] or PRM15 [Q6CSF0_KLULA] | -
ribose-5-phosphate isomerase (reversible) (No1) | ribose-5-phosphate + 8.0749e-08 prot_Q6CTD5 → D-ribulose 5-phosphate | cytoplasm | - | RKI1 [RPIA_KLULA] | -
phosphomannomutase (reversible) (No1) | D-mannose 6-phosphate + 2.775e-05 prot_F2Z6D6 → D-mannose 1-phosphate | cytoplasm | - | SEC53 [F2Z6D6_KLULA] | -
phosphomannomutase (No1) | D-mannose 1-phosphate + 6.3131e-05 prot_F2Z6D6 → D-mannose 6-phosphate | cytoplasm | - | SEC53 [F2Z6D6_KLULA] | -
UTP-glucose-1-phosphate uridylyltransferase (No1) | D-glucose 1-phosphate + H+ + UTP + 2.9728e-06 prot_Q6CIL7 → diphosphate + UDP-D-glucose | cytoplasm | - | KLLA0_F25652g [Q6CIL7_KLULA] | -
UDPglucose 4-epimerase (No1) | UDP-D-glucose + 1.0684e-07 prot_P09609 → UDP-D-galactose | cytoplasm | - | GAL10 [GAL10_KLULA] | -
UDPglucose 4-epimerase (reversible) (No1) | UDP-D-galactose + 1.0684e-07 prot_P09609 → UDP-D-glucose | cytoplasm | - | GAL10 [GAL10_KLULA] | -
UTP-glucose-1-phosphate uridylyltransferase (reversible) (No1) | diphosphate + UDP-D-glucose + 4.3745e-05 prot_Q6CIL7 → D-glucose 1-phosphate + H+ + UTP | cytoplasm | - | KLLA0_F25652g [Q6CIL7_KLULA] | -
UDP-N-acetylglucosamine diphosphorylase | H+ + N-acetyl-alpha-D-glucosamine 1-phosphate + UTP → diphosphate + UDP-N-acetyl-alpha-D-glucosamine | cytoplasm | 2.7.7.23 | QRI1 [Q6CPW6_KLULA] | -
UDP-N-acetylglucosamine diphosphorylase (reversible) | diphosphate + UDP-N-acetyl-alpha-D-glucosamine → H+ + N-acetyl-alpha-D-glucosamine 1-phosphate + UTP | cytoplasm | 2.7.7.23 | QRI1 [Q6CPW6_KLULA] | -
phosphoacetylglucosamine mutase (reversible) (No1) | N-acetyl-alpha-D-glucosamine 1-phosphate + 9.4482e-05 prot_Q6CSH9 → N-acetyl-D-glucosamine 6-phosphate | cytoplasm | - | PCM1 [Q6CSH9_KLULA] | -
phosphoacetylglucosamine mutase (No1) | N-acetyl-D-glucosamine 6-phosphate + 9.4482e-05 prot_Q6CSH9 → N-acetyl-alpha-D-glucosamine 1-phosphate | cytoplasm | - | PCM1 [Q6CSH9_KLULA] | -
mevalonate kinase (UTP) (No1) | (R)-mevalonate + UTP + 1.2684e-05 prot_Q6CU57 → (R)-5-phosphomevalonic acid + H+ + UDP | cytoplasm | - | ERG12 [Q6CU57_KLULA] | -
phosphoglycerate mutase (reversible) (No2) | 5.2411e-07 prot_Q6CNK3 + pmet_r_0893_REV → 3-phosphonato-D-glycerate(3-) | cytoplasm | - | GPM1 [Q6CNK3_KLULA] | -
arginase (No1) | H2O + L-arginine + 0.0010288 prot_Q6CLS8 → ornithine + urea | cytoplasm | - | CAR1 [ARGI_KLULA] | -
ornithine carbamoyltransferase | carbamoyl phosphate + ornithine → H+ + L-citrulline + phosphate | cytoplasm | 2.1.3.3 | ARG3 [Q6CK14_KLULA] | -
ornithine decarboxylase | H+ + ornithine → CO2 + putrescine | cytoplasm | 4.1.1.17 | SPE1 [Q6CWN8_KLULA] | -
aspartate transaminase (reversible) (No2) | 4.8393e-07 prot_Q6CK45 + pmet_r_0216_REV → 2-oxoglutarate + L-aspartate | cytoplasm | - | AAT1 [Q6CK45_KLULA] | -
aspartate transaminase (No2) | pmet_r_0216 + 8.6266e-07 prot_Q6CK45 → L-glutamate + oxaloacetate | cytoplasm | - | AAT1 [Q6CK45_KLULA] | -
chorismate mutase (No1) | chorismate + 7.6947e-07 prot_Q6CVY3 → prephenate | cytoplasm | - | ARO7 [Q6CVY3_KLULA] | -
phosphoglycerate mutase (No2) | 5.2411e-07 prot_Q6CNK3 + pmet_r_0893 → 2-phospho-D-glyceric acid | cytoplasm | - | GPM1 [Q6CNK3_KLULA] | -
phenylalanine transaminase (reversible) | keto-phenylpyruvate + L-alanine → L-phenylalanine + pyruvate | cytoplasm | 2.6.1.57, 2.6.1.7 | ARO9 [Q6CR82_KLULA] | -
aldehyde dehydrogenase (isobutyl alcohol, NAD) (No1) | H+ + isobutyraldehyde + NADH + 8.0515e-06 prot_Q6CR27 → isobutanol + NAD | cytoplasm | - | SFA1 [Q6CR27_KLULA] | -
phosphoserine phosphatase (L-serine) | 3-phospho-serine + H2O → L-serine + phosphate | cytoplasm | 3.1.3.3 | SER2 [Q6CN02_KLULA] | -
aldehyde dehydrogenase (isoamyl alcohol, NAD) (No1) | 3-methylbutanal + H+ + NADH + 8.0515e-06 prot_Q6CR27 → isoamylol + NAD | cytoplasm | - | SFA1 [Q6CR27_KLULA] | -
mevalonate kinase (ctp) (No1) | (R)-mevalonate + CTP + 1.2684e-05 prot_Q6CU57 → (R)-5-phosphomevalonic acid + CDP + H+ | cytoplasm | - | ERG12 [Q6CU57_KLULA] | -
nucleoside diphosphate kinase (No1) | ATP + CDP + 1.0522e-06 prot_Q6CS60 → ADP + CTP | cytoplasm | - | YNK1 [Q6CS60_KLULA] | -
mevalonate kinase (gtp) (No1) | (R)-mevalonate + GTP + 1.2684e-05 prot_Q6CU57 → (R)-5-phosphomevalonic acid + GDP + H+ | cytoplasm | - | ERG12 [Q6CU57_KLULA] | -
3-methyl-2-oxopentanoate decarboxylase (No1) | (S)-3-methyl-2-oxopentanoate + H+ + 6.9444e-06 prot_Q12629 → 2-methylbutanal + CO2 | cytoplasm | - | THI3 [PDC1_KLULA] | -
aldehyde dehydrogenase (2-methylbutanol, NADP) | 2-methylbutanal + H+ + NADPH → 2-methylbutanol + NADP(+) | cytoplasm | 1.1.1.-, 1.1.1.2 | KLLA0_E19889g [Q6CMI8_KLULA] or YPR1 [YDR368W] or ADH6 [YMR318C] | -
aldehyde dehydrogenase (2-methylbutanol, NAD) (No1) | 2-methylbutanal + H+ + NADH + 8.0515e-06 prot_Q6CR27 → 2-methylbutanol + NAD | cytoplasm | - | SFA1 [Q6CR27_KLULA] | -
L-aminoadipate-semialdehyde dehydrogenase (NADPH) | ATP + H+ + L-2-aminoadipate + NADPH → AMP + diphosphate + L-allysine + NADP(+) | cytoplasm | 1.2.1.31, 1.2.1.95, 2.7.8.7 | LYS2 [Q6CVV0_KLULA] and LYS5 [Q6CNY7_KLULA] | -
acetyl-CoA C-acyltransferase (palmitoyl-CoA) | 3-oxooctadecanoyl-CoA + CoA → acetyl-CoA + palmitoyl-CoA | peroxisome | 2.3.1.16 | POT1 [Q6CKG4_KLULA] | -
citrate synthase, peroxisomal | acetyl-CoA + H2O + oxaloacetate → citrate + CoA + H+ | peroxisome | 2.3.3.16 | CIT2 [YCR005C] | -
acetyl-CoA C-acyltransferase (tetracosanoyl-CoA) | 3-oxohexacosanoyl-CoA + CoA → acetyl-CoA + tetracosanoyl-CoA | peroxisome | 2.3.1.16 | POT1 [Q6CKG4_KLULA] | -
acetyl-CoA C-acyltransferase (myristoyl-CoA) | 3-oxopalmitoyl-CoA + CoA → acetyl-CoA + myristoyl-CoA | peroxisome | 2.3.1.16 | POT1 [Q6CKG4_KLULA] | -
acetyl-CoA C-acyltransferase (lauroyl-CoA) | 3-oxotetradecanoyl-CoA + CoA → acetyl-CoA + lauroyl-CoA | peroxisome | 2.3.1.16 | POT1 [Q6CKG4_KLULA] | -
acetyl-CoA C-acyltransferase (octanoyl-CoA) | 3-oxodecanoyl-CoA + CoA → acetyl-CoA + octanoyl-CoA | peroxisome | 2.3.1.16 | POT1 [Q6CKG4_KLULA] | -
acetyl-CoA C-acyltransferase (decanoyl-CoA) | 3-oxolauroyl-CoA + CoA → acetyl-CoA + decanoyl-CoA | peroxisome | 2.3.1.16 | POT1 [Q6CKG4_KLULA] | -
acetyl-CoA synthetase nuclear | acetate + ATP + CoA → acetyl-CoA + AMP + diphosphate | nucleus | 6.2.1.1 | ACS2 [YLR153C] | -
homocitrate synthase | 2-oxoglutarate + acetyl-CoA + H2O → CoA + H+ + homocitrate | nucleus | 2.3.3.14 | KLLA0_E23695g [Q6CM17_KLULA] or LYS20 [YDL182W] | -
adenosine monophosphate deaminase | AMP + H+ + H2O → ammonium + IMP | cytoplasm | 3.5.4.6 | KLLA0_D06171g [Q6CRV2_KLULA] | -
aldehyde dehydrogenase (2-phenylethanol, NADP) | H+ + NADPH + phenylacetaldehyde → 2-phenylethanol + NADP(+) | cytoplasm | 1.1.1.2 | KLLA0_E19889g [Q6CMI8_KLULA] or ADH6 [YMR318C] | -
aldehyde dehydrogenase (acetylaldehyde, NAD) | acetaldehyde + H2O + NAD → acetate + 2 H+ + NADH | mitochondrion | 1.2.1.5 | ALD4 [YOR374W] | -
acetyl-CoA synthetase (No1) | acetate [mitochondrion] + ATP [mitochondrion] + CoA [mitochondrion] + 2.9551e-08 prot_O60011 [cytoplasm] → acetyl-CoA [mitochondrion] + AMP [mitochondrion] + diphosphate [mitochondrion] | several | - | ACS1 [ACS1_KLULA] | -
acetyl-CoA C-acetyltransferase | 2 acetyl-CoA → acetoacetyl-CoA + CoA | mitochondrion | 2.3.1.9 | ERG10 [Q6CR40_KLULA] | -
acetyl-CoA C-acetyltransferase (reversible) | acetoacetyl-CoA + CoA → 2 acetyl-CoA | mitochondrion | 2.3.1.9 | ERG10 [Q6CR40_KLULA] | -
citrate synthase | acetyl-CoA + H2O + oxaloacetate → citrate + CoA + H+ | mitochondrion | 2.3.3.1 | CIT1 [F2Z606_KLULA] or CIT3 [Q6CN97_KLULA] | -
citrate to cis-aconitate(3-) | citrate → cis-aconitate + H2O | mitochondrion | 4.2.1.3 | ACO1 [YLR304C] | -
cis-aconitate(3-) to isocitrate | cis-aconitate + H2O → isocitrate | mitochondrion | 4.2.1.3 | ACO1 [YLR304C] | -
cis-aconitate(3-) to isocitrate (reversible) | isocitrate → cis-aconitate + H2O | mitochondrion | 4.2.1.3 | ACO1 [YLR304C] | -
citrate to cis-aconitate(3-) (reversible) | cis-aconitate + H2O → citrate | mitochondrion | 4.2.1.3 | ACO1 [YLR304C] | -
isocitrate dehydrogenase (NAD+) (No1) | isocitrate [mitochondrion] + NAD [mitochondrion] + 9.2593e-06 prot_O94229 [cytoplasm] + 9.2593e-06 prot_O94230 [cytoplasm] → 2-oxoglutarate [mitochondrion] + CO2 [mitochondrion] + NADH [mitochondrion] | several | - | IDH1 [IDH1_KLULA] and IDH2 [IDH2_KLULA] | -

Subsystem: Biosynthesis of antibiotics